Organism: Chryseobacterium indologenes AA5, genome GCF_002025665.1 (Bacteroidota); 1 of 12 orthologous groups of one pathway present.

- ThiF, Molybdopterin biosynthesis adenylyltransferase (COG0476; EC 2.7.7.80): BUE84_RS21775 (WP_079243474.1, 236 aa), BUE84_RS22855 (WP_079243631.1, 248 aa)
Not found in this genome: ModA (COG0725), ModB (COG4149), ModC (COG4148), MoaA (COG2896), MoaC (COG0315), MoaE (COG0314), MoaD (COG1977), MobA (COG0746), MobB (COG1763), MoeA (COG0303), MoaB (COG0521)

Pathway or system: Molybdopterin biosynthesis.
